Photosynthesis > photophosphorylation > photosystem II > assembly > membrane fusion protein (VIPP)
Hordeum vulgare, MapMan bin assignment (PLAZA 5.0)

Identifier: 1.1.1.3.24
Parent bin: Photosynthesis > photophosphorylation > photosystem II > assembly

Genes assigned to this bin (2):
- Horvu_MOREX_2H01G141900
- Horvu_MOREX_3H01G568000
